Glycerol degradation via glycerol kinase pathway in Pelistega suis

Class: Polyol metabolism. Proteins placed by automatic annotation (unreviewed entries).

Sub-pathway: sn-glycerol 3-phosphate from glycerol
Step 1 of 1: glycerol kinase (EC 2.7.1.30). Genes: glpK (HKX39_01780, A0A849NZD6)
  glycerol + ATP = sn-glycerol 3-phosphate + ADP + H(+) [RHEA:21644]
